2-deoxy-D-ribose 1-phosphate degradation in Spiroplasma apis B31

Class: Carbohydrate degradation. Proteins placed by automatic annotation (unreviewed entries).

Sub-pathway: D-glyceraldehyde 3-phosphate and acetaldehyde from 2-deoxy-alpha-D-ribose 1-phosphate
Step 2 of 2: deoxyribose-phosphate aldolase (EC 4.1.2.4). Genes: deoC (SAPIS_v1c05450, V5RKP9)
  2-deoxy-D-ribose 5-phosphate = D-glyceraldehyde 3-phosphate + acetaldehyde [RHEA:12821]
